Carbohydrate-active enzymes of one genome, by CAZy family (locus or protein name [GenBank protein]).
Glycoside Hydrolases (GH) in 2 proteins; Carbohydrate-Binding Modules (CBM) in 1 proteins

GH24 (1): M2K_0529 [XLV08199.1]
CBM50+GH24 (1): M2K_0586 [XLV08256.1]

Name of this entry: Escherichia phage SHEFM2K Viruses..